MapMan bin: RNA processing > RNA modification > mRNA methylation > N6-methyladenosine methylation reading
Species: Panicum hallii
Database: MapMan bin assignment (PLAZA 5.0)
Identifier: 16.5.8.2
Parent bin: RNA processing > RNA modification > mRNA methylation
Child terms with annotated genes: RNA processing > RNA modification > mRNA methylation > N6-methyladenosine methylation reading > methylation reader (ECT) (11)

RNA processing > RNA modification > mRNA methylation > N6-methyladenosine methylation reading > methylation reader (ECT) (11):
Pahal.2G038600 Pahal.3G086300 Pahal.3G129800 Pahal.5G206200 Pahal.5G379900 Pahal.6G071700 Pahal.6G299600 Pahal.7G285100 Pahal.9G056000 Pahal.9G088700 Pahal.9G598400
